A KEGG organism pathway
Organism: Lynx rufus (bobcat) (Eukaryotes > Animals > Mammals > Carnivora)
Projected from a reference pathway through KEGG orthologs, so not all of it need apply to this organism.

Interactions and regulation (reference wiring, genes placed by orthology):
* HIF1A induces expression of CD274.
* EGF activates EGFR.
* EGFR activates HRAS/KRAS/NRAS and PIK3CD group (PIK3CD, PIK3CB, PIK3CA, PIK3R3, PIK3R1, PIK3R2).
* PIK3CD group activates Phosphatidylinositol-3,4,5-trisphosphate.
* Phosphatidylinositol-3,4,5-trisphosphate activates AKT3/AKT2/AKT1.
* AKT3/AKT2/AKT1 activates CHUK/IKBKB/IKBKG by phosphorylation.
* AKT3/AKT2/AKT1 indirectly activates MTOR.
* MTOR activates RPS6KB2/RPS6KB1 by phosphorylation.
* CHUK/IKBKB/IKBKG phosphorylates NFKBIB/NFKBIA/NFKBIE.
* NFKBIB/NFKBIA/NFKBIE dissociates from NFKB1/RELA.
* NFKB1/RELA induces expression of CD274.
* HRAS/KRAS/NRAS activates RAF1.
* RAF1 activates MAP2K1/MAP2K2 by phosphorylation.
* MAP2K1/MAP2K2 activates MAPK3/MAPK1 by phosphorylation.
* MAPK3/MAPK1 activates FOS/JUN.
* FOS/JUN induces expression of CD274.
* EML4/ALK activates HRAS/KRAS/NRAS and PIK3CD group.
* PTEN has lost its interaction with Phosphatidylinositol-3,4,5-trisphosphate.
* IFNG activates IFNGR1/IFNGR2.
* IFNGR1/IFNGR2 activates HRAS/KRAS/NRAS, PIK3CD group and JAK1/JAK2.
* JAK1/JAK2 activates STAT1/STAT3 by phosphorylation.
* STAT1/STAT3 induces expression of CD274.
* TLR2/TLR4/TLR9 activates the complex of MYD88 + TIRAP and the complex of TICAM1 + TICAM2.
* The complex of MYD88 + TIRAP indirectly activates TRAF6.
* TRAF6 indirectly activates MAP2K1/MAP2K2.
* MAPK3/MAPK1 activates NFATC1/NFATC2/NFATC3.
* NFATC1/NFATC2/NFATC3 induces expression of CD274.
* The complex of TICAM1 + TICAM2 indirectly activates CHUK/IKBKB/IKBKG.
* NFKB1/RELA dissociates from NFKBIB/NFKBIA/NFKBIE.
* CD274 activates PDCD1.
* PDCD1 binds PTPN6/PTPN11/124514429 [PTPN11].
* PTPN6/PTPN11/124514429 [PTPN11] indirectly induces expression of BATF2.
* PTPN6/PTPN11/124514429 [PTPN11] indirectly inhibits CSNK2A1/CSNK2A2/CSNK2B.
* PTPN6/PTPN11/124514429 [PTPN11] inhibits PRKCQ.
* PTPN6/PTPN11/124514429 [PTPN11] inhibits PIK3CD group, 124503321 [ZAP70] and MAPK3/MAPK1 by dephosphorylation.
* CSNK2A1/CSNK2A2/CSNK2B inhibits PTEN.
* PTEN inhibits Phosphatidylinositol-3,4,5-trisphosphate by dephosphorylation.
* 124503321 [ZAP70] activates LAT by phosphorylation.
* LAT binds PLCG1.
* PLCG1 activates D-myo-Inositol 1,4,5-trisphosphate and Diacylglycerol.
* Diacylglycerol activates RASGRP1.
* RASGRP1 activates HRAS/KRAS/NRAS.
* MAPK3/MAPK1 activates FOS/JUN by phosphorylation.
* AKT3/AKT2/AKT1 activates JUN.
* JUN activates FOS/JUN.
* PRKCQ activates NFKB1/RELA.
* CD4 binds LCK.
* LCK activates 124503321 [ZAP70] by phosphorylation.
* CD247 indirectly activates PIK3CD group.
* CD247 activates MAP3K3.
* MAP3K3 activates MAP2K3 and MAP2K6 by phosphorylation.
* MAP2K6 activates MAPK12 group (MAPK12, MAPK11, MAPK14, MAPK13) by phosphorylation.
* MAP2K3 activates MAPK12 group by phosphorylation.
* Calcium cation activates PPP3CB group (PPP3CB, PPP3CA, PPP3CC, PPP3R2, PPP3R1) and RASGRP1.
* PPP3CB group activates NFATC2/NFATC1/NFATC3 by dephosphorylation.
* CD28 activates PIK3CD group and PRKCQ.

Genes:
* PIK3CD (124514827): phosphatidylinositol-4,5-bisphosphate 3-kinase catalytic subunit alpha/beta/delta [K00922; EC 2.7.1.153]
* PIK3CB (124525968): phosphatidylinositol-4,5-bisphosphate 3-kinase catalytic subunit alpha/beta/delta [K00922; EC 2.7.1.153]
* PIK3CA (124527077): phosphatidylinositol-4,5-bisphosphate 3-kinase catalytic subunit alpha/beta/delta [K00922; EC 2.7.1.153]
* PTEN (124518602): phosphatidylinositol 3,4,5-trisphosphate 3-phosphatase and dual-specificity protein phosphatase PTEN [K01110; EC 3.1.3.16, 3.1.3.48, 3.1.3.67]
* PLCG1 (124503060): phosphatidylinositol phospholipase C, gamma-1 [K01116; EC 3.1.4.11]
* NFKB1 (124520800): nuclear factor NF-kappa-B p105 subunit [K02580]
* NFKBIB (124511146): NF-kappa-B inhibitor beta [K02581]
* PIK3R3 (124514527): phosphoinositide-3-kinase regulatory subunit alpha/beta/delta [K02649]
* PIK3R1 (124517840): phosphoinositide-3-kinase regulatory subunit alpha/beta/delta [K02649]
* PIK3R2 (124523730): phosphoinositide-3-kinase regulatory subunit alpha/beta/delta [K02649]
* HRAS (124527565): GTPase HRas [K02833]
* CSNK2A1 (124503095): casein kinase II subunit alpha isoform X1 [K03097; EC 2.7.11.1]
* CSNK2A2 (124511350): casein kinase II subunit alpha' isoform X1 [K03097; EC 2.7.11.1]
* CSNK2B (124528406): casein kinase II subunit beta [K03115]
* TRAF6 (124505383): TNF receptor-associated factor 6 [K03175; EC 2.3.2.27]
* PPP3CB (124506908): serine/threonine-protein phosphatase 2B catalytic subunit [K04348; EC 3.1.3.16]
* PPP3CA (124519949): serine/threonine-protein phosphatase 2B catalytic subunit [K04348; EC 3.1.3.16]
* PPP3CC (124521006): serine/threonine-protein phosphatase 2B catalytic subunit [K04348; EC 3.1.3.16]
* RASGRP1 (124508723): RAS guanyl-releasing protein 1 isoform X1 [K04350]
* EGF (124520329): epidermal growth factor [K04357]
* EGFR (124523868): epidermal growth factor receptor isoform X1 [K04361; EC 2.7.10.1]
* RAF1 (124523760): RAF proto-oncogene serine/threonine-protein kinase isoform X1 [K04366; EC 2.7.11.1]
* MAP2K1 (124508471): dual specificity mitogen-activated protein kinase kinase 1 [K04368; EC 2.7.12.2]
* MAP2K2 (124524782): dual specificity mitogen-activated protein kinase kinase 2 isoform X1 [K04369; EC 2.7.12.2]
* MAPK3 (124517731): mitogen-activated protein kinase 3 isoform X1 [K04371; EC 2.7.11.24]
* MAPK1 (124519861): mitogen-activated protein kinase 1 [K04371; EC 2.7.11.24]
* FOS (124512631): proto-oncogene protein c-fos [K04379]
* MAP3K3 (124513542): mitogen-activated protein kinase kinase kinase 3 isoform X1 [K04421; EC 2.7.11.25]
* MAP2K3 (124519494): dual specificity mitogen-activated protein kinase kinase 3 isoform X1 [K04432; EC 2.7.12.2]
* MAP2K6 (124513476): dual specificity mitogen-activated protein kinase kinase 6 [K04433; EC 2.7.12.2]
* MAPK12 (124501588): mitogen-activated protein kinase 12 [K04441; EC 2.7.11.24]
* MAPK11 (124502315): mitogen-activated protein kinase 11 isoform X1 [K04441; EC 2.7.11.24]
* MAPK14 (124528014): mitogen-activated protein kinase 14 isoform X1 [K04441; EC 2.7.11.24]
* MAPK13 (124528088): mitogen-activated protein kinase 13 isoform X1 [K04441; EC 2.7.11.24]
* NFATC1 (124516980): nuclear factor of activated T-cells, cytoplasmic 1 [K04446]
* JAK2 (124527989): tyrosine-protein kinase JAK2 isoform X1 [K04447; EC 2.7.10.2]
* JUN (124516273): transcription factor AP-1 [K04448]
* AKT3 (124510270): RAC-gamma serine/threonine-protein kinase isoform X1 [K04456; EC 2.7.11.1]
* AKT2 (124511119): RAC-beta serine/threonine-protein kinase [K04456; EC 2.7.11.1]
* AKT1 (124512474): RAC-alpha serine/threonine-protein kinase [K04456; EC 2.7.11.1]
* CHUK (124507057): inhibitor of nuclear factor kappa-B kinase subunit alpha isoform X1 [K04467; EC 2.7.11.10]
* IFNG (124502020): interferon gamma [K04687]
* RPS6KB2 (124505103): ribosomal protein S6 kinase beta-2 isoform X1 [K04688; EC 2.7.11.1]
* RPS6KB1 (124513164): ribosomal protein S6 kinase beta-1 isoform X1 [K04688; EC 2.7.11.1]
* STAT3 (124522098): signal transducer and activator of transcription 3 [K04692]
* MYD88 (124526006): myeloid differentiation primary response protein MyD88 [K04729]
* NFKBIA (124508912): NF-kappa-B inhibitor alpha [K04734]
* RELA (124504954): transcription factor p65 [K04735]
* ALK (124503580): ALK tyrosine kinase receptor [K05119; EC 2.7.10.1]
* IFNGR1 (124527922): interferon gamma receptor 1 [K05132]
* IFNGR2 (124526582): interferon gamma receptor 2 [K05133]
* TIRAP (124505835): toll-interleukin 1 receptor (TIR) domain-containing adaptor protein [K05403]
* TICAM2 (124515056): TRIF-related adaptor molecule [K05409]
* PTPN6 (124501085): tyrosine-protein phosphatase non-receptor type 6 [K05697; EC 3.1.3.48]
* TICAM1 (124524270): toll-like receptor adapter molecule 1 [K05842]
* LCK (124515043): tyrosine-protein kinase Lck [K05856; EC 2.7.10.2]
* NFKBIE (124528719): NF-kappa-B inhibitor epsilon [K05872]
* PPP3R2 (124502506): serine/threonine-protein phosphatase 2B regulatory subunit [K06268]
* PPP3R1 (124504103): serine/threonine-protein phosphatase 2B regulatory subunit [K06268]
* 124504775: T-cell surface glycoprotein CD3 delta chain [K06450]
* 124504771: T-cell surface glycoprotein CD3 epsilon chain [K06451]
* 124504774: T-cell surface glycoprotein CD3 gamma chain [K06452]
* CD247 (124510255): CD3Z antigen, zeta polypeptide [K06453]
* CD4 (124501369): T-cell surface glycoprotein CD4 [K06454]
* CD28 (124515009): CD28 antigen [K06470]
* PDCD1 (124516355): programmed cell death protein 1 [K06744]
* CD274 (124527957): programmed cell death 1 ligand 1 [K06745]
* MTOR (124514798): serine/threonine-protein kinase mTOR [K07203; EC 2.7.11.1]
* IKBKB (124521298): inhibitor of nuclear factor kappa-B kinase subunit beta isoform X1 [K07209; EC 2.7.11.10]
* IKBKG (124525847): NF-kappa-B essential modulator isoform X1 [K07210]
* 124514429: tyrosine-protein phosphatase non-receptor type 11 [K07293; EC 3.1.3.48]
* PTPN11 (124518188): tyrosine-protein phosphatase non-receptor type 11 [K07293; EC 3.1.3.48]
* 124503321: tyrosine-protein kinase ZAP-70 [K07360; EC 2.7.10.2]
* LAT (124517716): linker for activation of T cells family member 1 [K07362]
* KRAS (124502703): GTPase KRas [K07827]
* NRAS (124516245): GTPase NRas [K07828]
* HIF1A (124512137): hypoxia-inducible factor 1-alpha [K08268]
* BATF2 (124505246): basic leucine zipper transcriptional factor ATF-like 2 [K09034]
* TLR2 (124520186): toll-like receptor 2 [K10159]
* TLR4 (124503507): toll-like receptor 4 [K10160]
* TLR9 (124523698): toll-like receptor 9 [K10161]
* JAK1 (124515396): tyrosine-protein kinase JAK1 [K11217; EC 2.7.10.2]
* STAT1 (124515343): signal transducer and activator of transcription 1 [K11220]
* EML4 (124504120): echinoderm microtubule-associated protein-like 4 isoform X1 [K15420]
* NFATC2 (124502945): nuclear factor of activated T-cells, cytoplasmic 2 [K17332]
* NFATC3 (124511421): nuclear factor of activated T-cells, cytoplasmic 3 [K17333]
* PRKCQ (124500975): protein kinase C theta type isoform X1 [K18052; EC 2.7.11.13]

Name of this pathway: PD-L1 expression and PD-1 checkpoint pathway in cancer - Lynx rufus (bobcat)
KEGG pathway lruf05235
Class: Human Diseases > Cancer: overview
